One subsystem of EMBL GEMs Wolbachia endosymbiont of Drosophila simulans wNo, a genome-scale metabolic model of Wolbachia endosymbiont of Drosophila simulans wNo: 5 reactions and 8 genes.
The model file names no subsystems; reactions are grouped by the subsystem or pathway that their identifiers have in BiGG, VMH, KEGG or MetaCyc, so a group may be only a fragment of its pathway.

- Fumarate + Ubiquinol-8 → Ubiquinone-8 + Succinate in the cytosol. Fumarate reductase, no gene assigned.
- H+ + NADPH + Ubiquinone-8 → NADP+ + Ubiquinol-8 in the cytosol. NADPH Quinone Reductase (Ubiquinone-8), encoded by WP_015588056.1.
- H+ + NADPH + Oxidized thioredoxin → NADP+ + Reduced thioredoxin in the cytosol. Thioredoxin reductase (NADPH) (EC 1.8.1.9), encoded by WP_015588254.1 or WP_015588542.1 or (WP_007302120.1 and WP_015588542.1).
- 2 H+ [cytosol] + 2 Ferricytochrome c [cytosol] + Ubiquinol [cytosol] → 2 H+ [extracellular space] + 2 Ferrocytochrome c C42H53FeN8O6S2 [cytosol] + Ubiquinone [cytosol]. CYO1a, no gene assigned.
- 0.5 O2 + 2 Ferrocytochrome c C42H53FeN8O6S2 → H2O + 2 Ferricytochrome c in the cytosol. CYO1b, encoded by WP_015587679.1 and WP_015587680.1 and WP_015588058.1 and WP_015588331.1.

Subsystem: Oxidative Phosphorylation